One subsystem of EMBL GEMs Planomicrobium flavidum S5 TSA 19, a genome-scale metabolic model of Planomicrobium flavidum S5 TSA 19: 3 reactions and 2 genes.
The model file names no subsystems; reactions are grouped by the subsystem or pathway that their identifiers have in BiGG, VMH, KEGG or MetaCyc, so a group may be only a fragment of its pathway.

1. L-alanine dehydrogenase, EC 1.4.1.1
   L-Alanine + H2O + NAD+ => H+ + NADH + Ammonium + Pyruvate  (cytosol)
   Genes: WP_088006639.1

2. Pyridoxal-5-phosphate synthase
   Glyceraldehyde 3-phosphate + L-Glutamine + Alpha-D-Ribose 5-phosphate => L-Glutamate + H+ + 3 H2O + Phosphate + Pyridoxal 5'-phosphate  (cytosol)

3. Ornithine transacetylase, EC 2.3.1.35
   N2-Acetyl-L-ornithine + L-Glutamate <=> N-Acetyl-L-glutamate + Ornithine  (cytosol)
   Genes: WP_088009130.1

Genes: WP_088006639.1, WP_088009130.1

Subsystem: Amino Acid Metabolism